Paenibacillus sp. 32O-W

Carbohydrate-active enzymes of this genome, by CAZy family (locus or protein name [GenBank protein]).
Taxonomy ID: 1695218
Lineage: cellular organisms; Bacteria; Bacillati; Bacillota; Bacilli; Caryophanales; Paenibacillaceae; Paenibacillus; unclassified Paenibacillus
Glycoside Hydrolases (GH) in 92 proteins; GlycosylTransferases (GT) in 51 proteins; Polysaccharide Lyases (PL) in 3 proteins; Carbohydrate Esterases (CE) in 14 proteins; Carbohydrate-Binding Modules (CBM) in 19 proteins

GH2 (5): IJ21_09750 [ALS26384.1]; IJ21_11370 [ALS26546.1]; IJ21_10080 [ALS26417.1]; IJ21_05880 [ALS26020.1]; IJ21_10940 [ALS26503.1]
GH3 (4): IJ21_31880 [ALS28582.1]; IJ21_33090 [ALS28698.1]; IJ21_38740 [ALS29260.1]; IJ21_11600 [ALS26564.1]
GH4 (3): IJ21_36240 [ALS29012.1]; IJ21_37860 [ALS29172.1]; IJ21_10510 [ALS26460.1]
GH10 (1): IJ21_45120 [ALS29875.1]
GH13 (4): IJ21_26640 [ALS28060.1]; IJ21_09820 [ALS26391.1]; IJ21_17380 [ALS27139.1]; IJ21_31270 [ALS28521.1]
GH15 (1): IJ21_30620 [ALS28458.1]
GH18 (4): IJ21_45320 [ALS29895.1]; IJ21_42310 [ALS29594.1]; IJ21_47230 [ALS30085.1]; IJ21_25000 [ALS27896.1]
GH20 (1): IJ21_26600 [ALS28056.1]
GH23 (2): IJ21_19200 [ALS27321.1]; IJ21_37640 [ALS29150.1]
GH29 (2): IJ21_28240 [ALS28220.1]; IJ21_47260 [ALS30088.1]
GH31 (1): IJ21_12640 [ALS26668.1]
GH32 (2): IJ21_08510 [ALS26262.1]; IJ21_05900 [ALS26022.1]
GH35 (2): IJ21_41030 [ALS29487.1]; IJ21_26080 [ALS28004.1]
GH36 (4): IJ21_44870 [ALS29850.1]; IJ21_16950 [ALS27096.1]; IJ21_10790 [ALS26488.1]; IJ21_06940 [ALS26126.1]
GH38 (3): IJ21_16910 [ALS27092.1]; IJ21_12170 [ALS26621.1]; IJ21_42970 [ALS29660.1]
GH42 (2): IJ21_39740 [ALS29360.1]; IJ21_08640 [ALS26275.1]
GH43 (3): IJ21_00610 [ALS25516.1]; IJ21_05870 [ALS26019.1]; IJ21_00590 [ALS25514.1]
GH51 (2): IJ21_47760 [ALS30137.1]; IJ21_31870 [ALS28581.1]
GH51+CBM44 (1): IJ21_24710 [ALS27867.1]
GH53 (1): IJ21_37780 [ALS29164.1]
GH63 (1): IJ21_17370 [ALS27138.1]
GH66 (2): IJ21_12840 [ALS26688.1]; IJ21_32660 [ALS28657.1]
GH67 (1): IJ21_45130 [ALS29876.1]
GH76 (2): IJ21_11730 [ALS26577.1]; IJ21_11740 [ALS26578.1]
GH78 (1): IJ21_45890 [ALS29952.1]
GH88 (2): IJ21_12210 [ALS26625.1]; IJ21_31470 [ALS28541.1]
GH93 (1): IJ21_05890 [ALS26021.1]
GH95 (1): IJ21_05920 [ALS26024.1]
GH105 (4): IJ21_27100 [ALS28106.1]; IJ21_25600 [ALS27956.1]; IJ21_09150 [ALS26324.1]; IJ21_25560 [ALS27952.1]
GH109 (1): IJ21_36520 [ALS29040.1]
GH113 (1): IJ21_08790 [ALS26290.1]
GH116 (1): IJ21_12280 [ALS26632.1]
GH123 (2): IJ21_10550 [ALS26464.1]; IJ21_09620 [ALS26371.1]
GH125 (2): IJ21_11720 [ALS26576.1]; IJ21_45300 [ALS29893.1]
GH127 (2): IJ21_47420 [ALS30104.1]; IJ21_26760 [ALS28072.1]
GH130 (2): IJ21_45240 [ALS29887.1]; IJ21_22890 [ALS27686.1]
GH140 (1): IJ21_37600 [ALS29147.1]
GH171 (1): IJ21_40760 [ALS29460.1]
GH172 (1): IJ21_02160 [ALS25660.1]
GH179 (1): IJ21_25960 [ALS27992.1]
GH194 (1): IJ21_26090 [ALS28005.1]
GHnc (3): IJ21_26020 [ALS27998.1]; IJ21_42730 [ALS29636.1]; IJ21_16870 [ALS27089.1]
GT2 (11): IJ21_44390 [ALS29802.1]; IJ21_39190 [ALS29305.1]; IJ21_05210 [ALS25953.1]; IJ21_05130 [ALS25945.1]; IJ21_43940 [ALS29757.1]; IJ21_43950 [ALS29758.1]; IJ21_05140 [ALS25946.1]; IJ21_04310 [ALS25863.1]; IJ21_40310 [ALS29415.1]; IJ21_05190 [ALS25951.1]; IJ21_43930 [ALS29756.1]
GT4 (23): IJ21_39270 [ALS29313.1]; IJ21_43450 [ALS29708.1]; IJ21_31190 [ALS28513.1]; IJ21_43970 [ALS29760.1]; IJ21_43490 [ALS29712.1]; IJ21_27480 [ALS28144.1]; IJ21_43480 [ALS29711.1]; IJ21_43990 [ALS29762.1]; IJ21_24030 [ALS27799.1]; IJ21_26990 [ALS28095.1]; IJ21_12480 [ALS26652.1]; IJ21_17290 [ALS27130.1]; IJ21_43500 [ALS29713.1]; IJ21_12450 [ALS26649.1]; IJ21_43960 [ALS29759.1]; IJ21_05110 [ALS25943.1]; IJ21_44000 [ALS29763.1]; IJ21_09350 (fragment) [ALS26344.1]; IJ21_24800 [ALS27876.1]; IJ21_43880 [ALS29751.1]; IJ21_12500 [ALS26654.1]; IJ21_43470 [ALS29710.1]; IJ21_39160 [ALS29302.1]
GT5 (1): IJ21_30630 [ALS28459.1]
GT26 (1): IJ21_06340 [ALS26066.1]
GT28 (4): IJ21_47560 [ALS30118.1]; IJ21_10220 [ALS26431.1]; IJ21_19530 [ALS27354.1]; IJ21_43650 [ALS29728.1]
GT51 (3): IJ21_02240 [ALS25668.1]; IJ21_20380 [ALS27435.1]; IJ21_25220 [ALS27918.1]
GT84+GH189+GH94 (1): IJ21_10650 [ALS26474.1]
GT108 (1): IJ21_45250 [ALS29888.1]
GT119 (3): IJ21_19520 [ALS27353.1]; IJ21_20490 [ALS27446.1]; IJ21_15890 [ALS26991.1]
GT121 (1): IJ21_43510 [ALS29714.1]
GTnc (2): IJ21_05080 [ALS25940.1]; IJ21_06680 [ALS26100.1]
PL26 (1): IJ21_18280 [ALS27229.1]
PL33 (1): IJ21_46570 [ALS30020.1]
CE4 (9): IJ21_46350 [ALS29998.1]; IJ21_09980 [ALS26407.1]; IJ21_30790 [ALS28475.1]; IJ21_12790 [ALS26683.1]; IJ21_07840 [ALS26212.1]; IJ21_22030 [ALS27600.1]; IJ21_16560 [ALS27058.1]; IJ21_46540 (fragment) [ALS30017.1]; IJ21_07990 [ALS26215.1]
CE7 (2): IJ21_12800 [ALS26684.1]; IJ21_48000 [ALS30161.1]
CE9 (2): IJ21_15060 [ALS26910.1]; IJ21_26450 [ALS28041.1]
CE14 (1): IJ21_24020 [ALS27798.1]
CBM9 (1): IJ21_48010 [ALS30162.1]
CBM32+GH29 (1): IJ21_36670 [ALS29055.1]
CBM34+GH13 (1): IJ21_31320 [ALS28526.1]
CBM35+GH36 (1): IJ21_10740 [ALS26483.1]
CBM48+GH13 (1): IJ21_30660 [ALS28462.1]
CBM50 (4): IJ21_17970 [ALS27198.1]; IJ21_00340 [ALS25489.1]; IJ21_04010 [ALS25833.1]; IJ21_12780 [ALS26682.1]
CBM50+CBM50 (1): IJ21_16100 [ALS27012.1]
CBM67+GH78 (3): IJ21_12250 [ALS26629.1]; IJ21_12380 [ALS26642.1]; IJ21_30800 [ALS28476.1]
CBM70+PL35+CBM70+CBM32 (1): IJ21_17060 [ALS27107.1]
CBMnc (1): IJ21_38520 [ALS29238.1]
CBMnc+CBMnc (1): IJ21_38530 [ALS29239.1]
CBMnc+GH78 (1): IJ21_29210 [ALS28317.1]